A KEGG organism pathway
Organism: Hydrogenophilus thermoluteolus (Prokaryotes > Bacteria > other Pseudomonadota > Hydrogenophilus)
Genes are placed on KEGG's reference pathway by orthology. The organism may not use every step.

## Genes
HPTL_0877: transcription-repair coupling factor [K03723; EC 5.6.2.4]
HPTL_0017: putative excinuclease ABC subunit [K03701]
HPTL_0607: excinuclease ABC subunit A [K03701]
HPTL_0338: excinuclease ABC subunit B [K03702]
HPTL_0367: excinuclease ABC subunit C [K03703]
HPTL_1557: DNA helicase [K03657; EC 5.6.2.4]
HPTL_1968: DNA polymerase I [K02335; EC 2.7.7.7]
ligA (HPTL_1068): DNA ligase (NAD(+)) LigA [K01972; EC 6.5.1.2]

This pathway is Nucleotide excision repair - Hydrogenophilus thermoluteolus.
KEGG pathway htl03420
Class: Genetic Information Processing > Replication and repair

Nucleotide excision repair (NER) is a mechanism to recognize and repair bulky DNA damage caused by compounds, environmental carcinogens, and exposure to UV-light. In humans hereditary defects in the NER pathway are linked to at least three diseases: xeroderma pigmentosum (XP), Cockayne syndrome (CS), and trichothiodystrophy (TTD). The repair of damaged DNA involves at least 30 polypeptides within two different sub-pathways of NER known as transcription-coupled repair (TCR-NER) and global genome repair (GGR-NER). TCR refers to the expedited repair of lesions located in the actively transcribed strand of genes by RNA polymerase II (RNAP II). In GGR-NER the first step of damage recognition involves XPC-hHR23B complex together with XPE complex (in prokaryotes, uvrAB complex). The following steps of GGR-NER and TCR-NER are similar.
